# Steroid hormone biosynthesis - Prionailurus viverrinus (fishing cat)
KEGG pathway pviv00140
Organism: Prionailurus viverrinus (fishing cat) (Eukaryotes > Animals > Mammals > Carnivora)
Genes are placed on KEGG's reference pathway by orthology. The organism may not use every step.
Class: Metabolism > Lipid metabolism

Steroid hormones derived from cholesterol are a class of biologically active compounds in vertebrates. The cholesterol side-chain cleavage enzyme CYP11A1 catalyzes conversion of cholesterol, a C27 compound, to the first C21 steroid, pregnenolone, which is converted by a bifunctional enzyme complex to the gestagen hormone, progesterone. Pregnenolone and progesterone are the starting materials for the three groups of steroids: C21 steroids of glucocorticoids and mineralocorticoids, C19 steroids of androgens, and C18 steroids of estrogens. (i) Progesterone is converted by hydroxylations at carbons 21 and 11 to corticosterone, which is further modified by hydroxylation and oxydoreduction at carbon 18 to yield aldosterone, a mineralcorticoid. Cortisol, the main glucocorticoid, is formed from 17alpha-hydroxyprogesterone with 11-deoxycortisol as an intermediate. (ii) Male hormone testosterone is formed from pregnenolone by two pathways, delta5 pathway via dehydroepiandrosterone and delta4 pathway via androstenedione. The enzyme CYP17A1 is responsible for the 17,20 lyase and 17alpha-hydroxylase activities in respective pathways. (iii) Female hormones estrone and estradiol are formed from testosterone and 4-androstene-3,17-dione by oxidative removal of the C19 methyl group and subsequent aromatization of ring A. In addition to these three groups, recent studies show that there is another group, termed neurosteroids, synthesized in the brain rather than the peripheral endocrine gland.

## C19-Steroid hormone biosynthesis (androgen backdoor pathway), pregnenolone => androsterone => dihydrotestosterone (module M00977, complete in this genome)
Step 1: Pregnenolone => 17alpha-Hydroxypregnenolone. Pregnenolone + [Reduced NADPH---hemoprotein reductase] + Oxygen <=> 17alpha-Hydroxypregnenolone + [Oxidized NADPH---hemoprotein reductase] + H2O (R03783, EC 1.14.14.19). Catalysed by steroid 17alpha-monooxygenase / 17alpha-hydroxyprogesterone deacetylase: 125147397.
Step 2: 17alpha-Hydroxypregnenolone <=> 17alpha-Hydroxyprogesterone. 17alpha-Hydroxypregnenolone + NAD+ <=> 17alpha-Hydroxyprogesterone + NADH + H+ (R03327, EC 1.1.1.145, 5.3.3.1). Catalysed by 3beta-hydroxy-Delta5-steroid dehydrogenase / steroid Delta-isomerase: 125171536.
Step 3: 17alpha-Hydroxyprogesterone => 5alpha-Pregnan-17alpha-ol-3,20-dione. 5alpha-Pregnan-17alpha-ol-3,20-dione + NADP+ <=> 17alpha-Hydroxyprogesterone + NADPH + H+ (R13215, EC 1.3.1.22). Catalysed by 3-oxo-5-alpha-steroid 4-dehydrogenase 1: SRD5A1 (125162455).
Step 4: 5alpha-Pregnan-17alpha-ol-3,20-dione => 5alpha-Pregnane-3alpha,17alpha-diol-20-one. 5alpha-Pregnan-17alpha-ol-3,20-dione + NADH + H+ <=> 5alpha-Pregnane-3alpha,17alpha-diol-20-one + NAD+ (R13216, EC 1.1.1.239). Catalysed by 17beta-estradiol 17-dehydrogenase / all-trans-retinol dehydrogenase (NAD+) / 3alpha(17beta)-hydroxysteroid dehydrogenase (NAD+): HSD17B6 (125170822).
Step 5: 5alpha-Pregnane-3alpha,17alpha-diol-20-one => Androsterone. 5alpha-Pregnane-3alpha,17alpha-diol-20-one + [Reduced NADPH---hemoprotein reductase] + Oxygen <=> Androsterone + Acetate + [Oxidized NADPH---hemoprotein reductase] + H2O (R13218, EC 1.14.14.32). Catalysed by steroid 17alpha-monooxygenase / 17alpha-hydroxyprogesterone deacetylase: 125147397.
Step 6: Androsterone => Androstan-3alpha,17beta-diol. Androstan-3alpha,17beta-diol + NAD+ <=> Androsterone + NADH + H+ (R13039, EC 1.1.1.51, 1.1.1.-). Catalysed by aldo-keto reductase family 1 member C3: 125169528; hydroxysteroid 17beta dehydrogenase 11: HSD17B11 (125164144). Alternatively: Androsterone + NADPH + H+ <=> Androstan-3alpha,17beta-diol + NADP+ (R13219, EC 1.1.1.51, 1.1.1.64). Catalysed by aldo-keto reductase family 1 member C3: 125169528; testosterone 17beta-dehydrogenase (NADP+): HSD17B3 (125149835).
Step 7: Androstan-3alpha,17beta-diol <=> Dihydrotestosterone. Androstan-3alpha,17beta-diol + NAD+ <=> Dihydrotestosterone + NADH + H+ (R04330, EC 1.1.1.239). Catalysed by 17beta-estradiol 17-dehydrogenase / all-trans-retinol dehydrogenase (NAD+) / 3alpha(17beta)-hydroxysteroid dehydrogenase (NAD+): HSD17B6.

## Steroid hormone biosynthesis, cholesterol => pregnenolone => progesterone (module M00107, complete in this genome)
Step 1: Cholesterol => 20alpha-Hydroxycholesterol. Cholesterol + Oxygen + 2 H+ + 2 Reduced adrenal ferredoxin <=> 20alpha-Hydroxycholesterol + H2O + 2 Oxidized adrenal ferredoxin (R01454, EC 1.14.15.6). Catalysed by cholesterol monooxygenase (side-chain-cleaving): 125168566.
Step 2: 20alpha-Hydroxycholesterol => 20alpha,22beta-Dihydroxycholesterol. 20alpha-Hydroxycholesterol + Oxygen + 2 Reduced adrenal ferredoxin + 2 H+ <=> 20alpha,22beta-Dihydroxycholesterol + H2O + 2 Oxidized adrenal ferredoxin (R04854, EC 1.14.15.6). Catalysed by cholesterol monooxygenase (side-chain-cleaving): 125168566.
Step 3: From the substrate of step 1: Cholesterol => 22(R)-Hydroxycholesterol. Cholesterol + Oxygen + 2 Reduced adrenal ferredoxin + 2 H+ <=> 22(R)-Hydroxycholesterol + H2O + 2 Oxidized adrenal ferredoxin (R02723, EC 1.14.15.6). Catalysed by cholesterol monooxygenase (side-chain-cleaving): 125168566.
Step 4: 22(R)-Hydroxycholesterol => 20alpha,22beta-Dihydroxycholesterol. 22(R)-Hydroxycholesterol + Oxygen + 2 Reduced adrenal ferredoxin + 2 H+ <=> 20alpha,22beta-Dihydroxycholesterol + H2O + 2 Oxidized adrenal ferredoxin (R04855, EC 1.14.15.6). Catalysed by cholesterol monooxygenase (side-chain-cleaving): 125168566.
Step 5: 20alpha,22beta-Dihydroxycholesterol => Pregnenolone. 20alpha,22beta-Dihydroxycholesterol + Oxygen + 2 Reduced adrenal ferredoxin + 2 H+ <=> 4-Methylpentanal + Pregnenolone + 2 H2O + 2 Oxidized adrenal ferredoxin (R03933, EC 1.14.15.6). Catalysed by cholesterol monooxygenase (side-chain-cleaving): 125168566.
Step 6: Pregnenolone <=> Progesterone. Pregnenolone + NAD+ <=> Progesterone + NADH + H+ (R02216, EC 1.1.1.145, 5.3.3.1). Catalysed by 3beta-hydroxy-Delta5-steroid dehydrogenase / steroid Delta-isomerase: 125171536.

## C19/C18-Steroid hormone biosynthesis, pregnenolone => androstenedione => estrone (module M00110, complete in this genome)
Step 1: Pregnenolone => 17alpha-Hydroxypregnenolone. Reaction R03783 (125147397), as in step 1 of module M00977.
Step 2: 17alpha-Hydroxypregnenolone => Dehydroepiandrosterone. 17alpha-Hydroxypregnenolone + [Reduced NADPH---hemoprotein reductase] + Oxygen <=> Dehydroepiandrosterone + Acetate + [Oxidized NADPH---hemoprotein reductase] + H2O (R08517, EC 1.14.14.32). Catalysed by steroid 17alpha-monooxygenase / 17alpha-hydroxyprogesterone deacetylase: 125147397.
Step 3: Dehydroepiandrosterone => Androstenedione. Dehydroepiandrosterone + NAD+ <=> Androstenedione + NADH + H+ (R01837, EC 1.1.1.145, 5.3.3.1). Catalysed by 3beta-hydroxy-Delta5-steroid dehydrogenase / steroid Delta-isomerase: 125171536.
Step 4: Androstenedione => 19-Hydroxyandrost-4-ene-3,17-dione. Androstenedione + [Reduced NADPH---hemoprotein reductase] + Oxygen <=> 19-Hydroxyandrost-4-ene-3,17-dione + [Oxidized NADPH---hemoprotein reductase] + H2O (R01840, EC 1.14.14.14). Catalysed by aromatase: 125169100.
Step 5: 19-Hydroxyandrost-4-ene-3,17-dione => 19-Oxoandrost-4-ene-3,17-dione. 19-Hydroxyandrost-4-ene-3,17-dione + [Reduced NADPH---hemoprotein reductase] + Oxygen <=> 19-Oxoandrost-4-ene-3,17-dione + [Oxidized NADPH---hemoprotein reductase] + 2 H2O (R04759, EC 1.14.14.14). Catalysed by aromatase: 125169100.
Step 6: 19-Oxoandrost-4-ene-3,17-dione => Estrone. 19-Oxoandrost-4-ene-3,17-dione + Oxygen + [Reduced NADPH---hemoprotein reductase] <=> Estrone + Formate + [Oxidized NADPH---hemoprotein reductase] + H2O (R02351, EC 1.14.14.14). Catalysed by aromatase: 125169100.

## C19-Steroid hormone biosynthesis, pregnenolone => testosterone => dihydrotestosterone (module M00976, complete in this genome)
Step 1: Pregnenolone => 17alpha-Hydroxypregnenolone. Reaction R03783 (125147397), as in step 1 of module M00977.
Step 2: 17alpha-Hydroxypregnenolone => Dehydroepiandrosterone. Reaction R08517 (125147397), as in step 2 of module M00110.
Step 3: Dehydroepiandrosterone => Androstenedione. Reaction R01837 (125171536), as in step 3 of module M00110.
Step 4: Androstenedione <=> Testosterone. Testosterone + NAD+ <=> Androstenedione + NADH + H+ (R01836, EC 1.1.1.239, 1.1.1.51). Catalysed by aldo-keto reductase family 1 member C3: 125169528; 17beta-estradiol 17-dehydrogenase / 3alpha(17beta)-hydroxysteroid dehydrogenase (NAD+): HSD17B2 (125153010); 17beta-estradiol 17-dehydrogenase / all-trans-retinol dehydrogenase (NAD+) / 3alpha(17beta)-hydroxysteroid dehydrogenase (NAD+): HSD17B6; 17beta-estradiol 17-dehydrogenase / 3alpha(17beta)-hydroxysteroid dehydrogenase (NAD+) / 3-oxoacyl-[acyl-carrier protein] reductase alpha subunit: HSD17B8 (125165813). Alternatively: Testosterone + NADP+ <=> Androstenedione + NADPH + H+ (R01838, EC 1.1.1.51, 1.1.1.64). Catalysed by aldo-keto reductase family 1 member C3: 125169528; testosterone 17beta-dehydrogenase (NADP+): HSD17B3.
Step 5: Testosterone => Dihydrotestosterone. Dihydrotestosterone + NADP+ <=> Testosterone + NADPH + H+ (R02497, EC 1.3.1.22). Catalysed by 3-oxo-5-alpha-steroid 4-dehydrogenase 1: SRD5A1; 3-oxo-5-alpha-steroid 4-dehydrogenase 2: SRD5A2 (125162292); 3-oxo-5-alpha-steroid 4-dehydrogenase 3 / polyprenol reductase: SRD5A3 (125164232).

## C21-Steroid hormone biosynthesis, progesterone => cortisol/cortisone (module M00109, complete in this genome)
Step 1: Progesterone => 17alpha-Hydroxyprogesterone. Progesterone + [Reduced NADPH---hemoprotein reductase] + Oxygen <=> 17alpha-Hydroxyprogesterone + [Oxidized NADPH---hemoprotein reductase] + H2O (R02211, EC 1.14.14.19). Catalysed by steroid 17alpha-monooxygenase / 17alpha-hydroxyprogesterone deacetylase: 125147397.
Step 2: 17alpha-Hydroxyprogesterone => 11-Deoxycortisol. 17alpha-Hydroxyprogesterone + [Reduced NADPH---hemoprotein reductase] + Oxygen <=> 11-Deoxycortisol + [Oxidized NADPH---hemoprotein reductase] + H2O (R03326, EC 1.14.14.16). Catalysed by steroid 21-monooxygenase: 125166105.
Step 3: 11-Deoxycortisol => Cortisol. 11-Deoxycortisol + 2 Reduced ferredoxin + Oxygen + 2 H+ <=> Cortisol + 2 Oxidized ferredoxin + H2O (R02843, EC 1.14.15.4). Catalysed by steroid 11beta-monooxygenase: 125156496.
Step 4: Cortisol => Cortisone. Cortisol + NAD+ <=> Cortisone + NADH + H+ (R02834, EC 1.1.1.-). Catalysed by corticosteroid 11-beta-dehydrogenase isozyme 2: HSD11B2 (125153037). Alternatively: Cortisol + NADP+ <=> Cortisone + NADPH + H+ (R02836, EC 1.1.1.146). Catalysed by corticosteroid 11-beta-dehydrogenase isozyme 1: HSD11B1L (125152933), HSD11B1 (125155277).

## C21-Steroid hormone biosynthesis, progesterone => corticosterone/aldosterone (module M00108, partly present)
Step 1: Progesterone => 11-Deoxycorticosterone. Progesterone + [Reduced NADPH---hemoprotein reductase] + Oxygen <=> 11-Deoxycorticosterone + [Oxidized NADPH---hemoprotein reductase] + H2O (R02213, EC 1.14.14.16). Catalysed by steroid 21-monooxygenase: 125166105.
Step 2: 11-Deoxycorticosterone => Corticosterone. 11-Deoxycorticosterone + 2 Reduced ferredoxin + Oxygen + 2 H+ <=> Corticosterone + 2 Oxidized ferredoxin + H2O (R03851, EC 1.14.15.4). Catalysed by steroid 11beta-monooxygenase: 125156496.
Step 3: Corticosterone => 18-Hydroxycorticosterone. Reaction R03262. No gene is listed for this step.
Step 4: 18-Hydroxycorticosterone => Aldosterone. Reaction R03263. No gene is listed for this step.

## Further reactions
Pregnenolone => 21-Hydroxypregnenolone. Pregnenolone + [Reduced NADPH---hemoprotein reductase] + Oxygen <=> 21-Hydroxypregnenolone + [Oxidized NADPH---hemoprotein reductase] + H2O (R03784, EC 1.14.14.16). Catalysed by steroid 21-monooxygenase: 125166105.
21-Hydroxypregnenolone => 11-Deoxycorticosterone. 21-Hydroxypregnenolone + NAD+ <=> 11-Deoxycorticosterone + NADH + H+ (R04163, EC 1.1.1.145, 5.3.3.1). Catalysed by 3beta-hydroxy-Delta5-steroid dehydrogenase / steroid Delta-isomerase: 125171536.
11-Deoxycorticosterone => 5alpha-Dihydrodeoxycorticosterone. 11-Deoxycorticosterone + NADPH + H+ <=> 5alpha-Dihydrodeoxycorticosterone + NADP+ (R08954, EC 1.3.1.22). Catalysed by 3-oxo-5-alpha-steroid 4-dehydrogenase 1: SRD5A1; 3-oxo-5-alpha-steroid 4-dehydrogenase 2: SRD5A2; 3-oxo-5-alpha-steroid 4-dehydrogenase 3 / polyprenol reductase: SRD5A3.
5alpha-Dihydrodeoxycorticosterone => Allotetrahydrodeoxycorticosterone. 5alpha-Dihydrodeoxycorticosterone + NADPH + H+ <=> Allotetrahydrodeoxycorticosterone + NADP+ (R08955, EC 1.1.1.213). Catalysed by aldo-keto reductase family 1 member C3: 125169528.
Pregnenolone => 3beta-Hydroxypregn-5-en-20-one sulfate. Pregnenolone + Sulfate <=> 3beta-Hydroxypregn-5-en-20-one sulfate + H2O (R08942, EC 3.1.6.2). Catalysed by steryl-sulfatase: STS (125157177).
Pregnenolone => 7alpha-Hydroxypregnenolone. Pregnenolone + NADPH + H+ + Oxygen <=> 7alpha-Hydroxypregnenolone + NADP+ + H2O (R08943, EC 1.14.14.29). Catalysed by 25/26-hydroxycholesterol 7alpha-hydroxylase: 125156762.
Pregnenolone => 3beta-Hydroxypregn-5-en-20-one sulfate. Pregnenolone + 3'-Phosphoadenylyl sulfate <=> 3beta-Hydroxypregn-5-en-20-one sulfate + Adenosine 3',5'-bisphosphate (R08978, EC 2.8.2.2). Catalysed by alcohol sulfotransferase: SULT2B1 (125153369).
17alpha-Hydroxypregnenolone => 17alpha,21-Dihydroxypregnenolone. 17alpha-Hydroxypregnenolone + [Reduced NADPH---hemoprotein reductase] + Oxygen <=> 17alpha,21-Dihydroxypregnenolone + [Oxidized NADPH---hemoprotein reductase] + H2O (R04675, EC 1.14.14.16). Catalysed by steroid 21-monooxygenase: 125166105.
17alpha,21-Dihydroxypregnenolone => 11-Deoxycortisol. 11-Deoxycortisol + H+ + NADH <=> 17alpha,21-Dihydroxypregnenolone + NAD+ (R04849, EC 1.1.1.145, 5.3.3.1). Catalysed by 3beta-hydroxy-Delta5-steroid dehydrogenase / steroid Delta-isomerase: 125171536.
17alpha,21-Dihydroxypregnenolone => 11beta,17alpha,21-Trihydroxypregnenolone. 17alpha,21-Dihydroxypregnenolone + 2 Reduced ferredoxin + Oxygen + 2 H+ <=> 11beta,17alpha,21-Trihydroxypregnenolone + 2 Oxidized ferredoxin + H2O (R04850, EC 1.14.15.4). Catalysed by steroid 11beta-monooxygenase: 125156496.
11beta,17alpha,21-Trihydroxypregnenolone => Cortisol. Cortisol + H+ + NADH <=> 11beta,17alpha,21-Trihydroxypregnenolone + NAD+ (R02840, EC 1.1.1.145, 5.3.3.1). Catalysed by 3beta-hydroxy-Delta5-steroid dehydrogenase / steroid Delta-isomerase: 125171536.
Cortisol => Dihydrocortisol. Dihydrocortisol + NADP+ <=> Cortisol + NADPH + H+ (R02841, EC 1.3.1.3). Catalysed by 3-oxo-5-beta-steroid 4-dehydrogenase: AKR1D1 (125148272).
11beta-Hydroxyandrost-4-ene-3,17-dione => Adrenosterone. 11beta-Hydroxyandrost-4-ene-3,17-dione + NADP+ <=> Adrenosterone + NADPH + H+ (R04758, EC 1.1.1.146). Catalysed by corticosteroid 11-beta-dehydrogenase isozyme 1: HSD11B1L, HSD11B1.
11beta-Hydroxyandrost-4-ene-3,17-dione => 11beta,17beta-Dihydroxy-4-androsten-3-one. 11beta,17beta-Dihydroxy-4-androsten-3-one + NAD+ <=> 11beta-Hydroxyandrost-4-ene-3,17-dione + NADH + H+ (R08945, EC 1.1.1.62). Catalysed by 17beta-estradiol 17-dehydrogenase: HSD17B1 (125158633); 17beta-estradiol 17-dehydrogenase / very-long-chain 3-oxoacyl-CoA reductase: HSD17B12 (125176501); 17beta-estradiol 17-dehydrogenase / 3alpha(17beta)-hydroxysteroid dehydrogenase (NAD+): HSD17B2; 17beta-estradiol 17-dehydrogenase / all-trans-retinol dehydrogenase (NAD+) / 3alpha(17beta)-hydroxysteroid dehydrogenase (NAD+): HSD17B6; 17beta-estradiol 17-dehydrogenase / 3alpha(17beta)-hydroxysteroid dehydrogenase (NAD+) / 3-oxoacyl-[acyl-carrier protein] reductase alpha subunit: HSD17B8; 17beta-estradiol 17-dehydrogenase / 3beta-hydroxysteroid 3-dehydrogenase: HSD17B7 (125155523).
11beta-Hydroxyandrost-4-ene-3,17-dione => 11beta,17beta-Dihydroxy-4-androsten-3-one. 11beta,17beta-Dihydroxy-4-androsten-3-one + NADP+ <=> 11beta-Hydroxyandrost-4-ene-3,17-dione + NADPH + H+ (R08980, EC 1.1.1.62). Catalysed by 17beta-estradiol 17-dehydrogenase: HSD17B1; 17beta-estradiol 17-dehydrogenase / very-long-chain 3-oxoacyl-CoA reductase: HSD17B12; 17beta-estradiol 17-dehydrogenase / 3alpha(17beta)-hydroxysteroid dehydrogenase (NAD+): HSD17B2; 17beta-estradiol 17-dehydrogenase / all-trans-retinol dehydrogenase (NAD+) / 3alpha(17beta)-hydroxysteroid dehydrogenase (NAD+): HSD17B6; 17beta-estradiol 17-dehydrogenase / 3alpha(17beta)-hydroxysteroid dehydrogenase (NAD+) / 3-oxoacyl-[acyl-carrier protein] reductase alpha subunit: HSD17B8; 17beta-estradiol 17-dehydrogenase / 3beta-hydroxysteroid 3-dehydrogenase: HSD17B7.
17alpha-Hydroxyprogesterone => 21-Deoxycortisol. 17alpha-Hydroxyprogesterone + 2 Reduced ferredoxin + Oxygen + 2 H+ <=> 21-Deoxycortisol + 2 Oxidized ferredoxin + H2O (R03329, EC 1.14.15.4). Catalysed by steroid 11beta-monooxygenase: 125156496.
21-Deoxycortisol => Cortisol. 21-Deoxycortisol + [Reduced NADPH---hemoprotein reductase] + Oxygen <=> Cortisol + [Oxidized NADPH---hemoprotein reductase] + H2O (R02838, EC 1.14.14.16). Catalysed by steroid 21-monooxygenase: 125166105.
21-Deoxycortisol => 11beta-Hydroxyandrost-4-ene-3,17-dione. 21-Deoxycortisol + [Reduced NADPH---hemoprotein reductase] + Oxygen <=> 11beta-Hydroxyandrost-4-ene-3,17-dione + Acetate + [Oxidized NADPH---hemoprotein reductase] + H2O (R13460, EC 1.14.14.32). Catalysed by steroid 17alpha-monooxygenase / 17alpha-hydroxyprogesterone deacetylase: 125147397.
17alpha-Hydroxyprogesterone => Androstenedione. 17alpha-Hydroxyprogesterone + [Reduced NADPH---hemoprotein reductase] + Oxygen <=> Androstenedione + Acetate + [Oxidized NADPH---hemoprotein reductase] + H2O (R08518, EC 1.14.14.32). Catalysed by steroid 17alpha-monooxygenase / 17alpha-hydroxyprogesterone deacetylase: 125147397.
Androstenedione => 5beta-Androstane-3,17-dione. 5beta-Androstane-3,17-dione + NADP+ <=> H+ + NADPH + Androstenedione (R01835, EC 1.3.1.3). Catalysed by 3-oxo-5-beta-steroid 4-dehydrogenase: AKR1D1.
Etiocholanolone => Etiocholan-3alpha-ol-17-one 3-glucuronide. Etiocholanolone + UDP-glucuronate <=> Etiocholan-3alpha-ol-17-one 3-glucuronide + UDP (R04352, EC 2.4.1.17). Catalysed by glucuronosyltransferase: 125163811, 125164241, 125172580, 125172582.
Androstenedione => 11beta-Hydroxyandrost-4-ene-3,17-dione. 2 Reduced adrenal ferredoxin + Androstenedione + Oxygen + 2 H+ <=> 11beta-Hydroxyandrost-4-ene-3,17-dione + 2 Oxidized adrenal ferredoxin + H2O (R02725, EC 1.14.15.4). Catalysed by steroid 11beta-monooxygenase: 125156496.
Androstenedione => 5alpha-Androstane-3,17-dione. 5alpha-Androstane-3,17-dione + NADP+ <=> Androstenedione + NADPH + H+ (R10242, EC 1.3.1.22). Catalysed by 3-oxo-5-alpha-steroid 4-dehydrogenase 1: SRD5A1; 3-oxo-5-alpha-steroid 4-dehydrogenase 2: SRD5A2; 3-oxo-5-alpha-steroid 4-dehydrogenase 3 / polyprenol reductase: SRD5A3.
5alpha-Androstane-3,17-dione => Androsterone. Androsterone + NAD+ <=> 5alpha-Androstane-3,17-dione + NADH + H+ (R02476, EC 1.1.1.239). Catalysed by 17beta-estradiol 17-dehydrogenase / all-trans-retinol dehydrogenase (NAD+) / 3alpha(17beta)-hydroxysteroid dehydrogenase (NAD+): HSD17B6.
Androsterone => Androsterone glucuronide. Androsterone + UDP-glucuronate <=> Androsterone glucuronide + UDP (R02478, EC 2.4.1.17). Catalysed by glucuronosyltransferase: 125163811, 125164241, 125172580, 125172582.
5alpha-Androstane-3,17-dione => Dihydrotestosterone. 5alpha-Androstane-3,17-dione + NADPH + H+ <=> Dihydrotestosterone + NADP+ (R13220, EC 1.1.1.51, 1.1.1.64). Catalysed by aldo-keto reductase family 1 member C3: 125169528; testosterone 17beta-dehydrogenase (NADP+): HSD17B3.
5alpha-Androstane-3,17-dione => Dihydrotestosterone. 5alpha-Androstane-3,17-dione + NADH + H+ <=> Dihydrotestosterone + NAD+ (R13221, EC 1.1.1.51). Catalysed by aldo-keto reductase family 1 member C3: 125169528.
Cholesterol => Cholesterol sulfate. Cholesterol + Sulfate <=> Cholesterol sulfate + H2O (R08941, EC 3.1.6.2). Catalysed by steryl-sulfatase: STS.
Cholesterol => Cholesterol sulfate. Cholesterol + 3'-Phosphoadenylyl sulfate <=> Cholesterol sulfate + Adenosine 3',5'-bisphosphate (R08977, EC 2.8.2.2). Catalysed by alcohol sulfotransferase: SULT2B1.
20alpha-Hydroxycholesterol => 17alpha,20alpha-Dihydroxycholesterol. 20alpha-Hydroxycholesterol + [Reduced NADPH---hemoprotein reductase] + Oxygen <=> 17alpha,20alpha-Dihydroxycholesterol + [Oxidized NADPH---hemoprotein reductase] + H2O (R04853, EC 1.14.14.19). Catalysed by steroid 17alpha-monooxygenase / 17alpha-hydroxyprogesterone deacetylase: 125147397.
17alpha,20alpha-Dihydroxycholesterol => 4-Methylpentanal + 17alpha-Hydroxypregnenolone. 17alpha,20alpha-Dihydroxycholesterol + 2 Oxygen + 4 H+ + 4 Reduced adrenal ferredoxin <=> 17alpha-Hydroxypregnenolone + 4-Methylpentanal + 3 H2O + 4 Oxidized adrenal ferredoxin (R04676, EC 1.14.15.6). Catalysed by cholesterol monooxygenase (side-chain-cleaving): 125168566.
Progesterone => 5alpha-Pregnane-3,20-dione. 5alpha-Pregnane-3,20-dione + NADP+ <=> Progesterone + NADPH + H+ (R02208, EC 1.3.1.22). Catalysed by 3-oxo-5-alpha-steroid 4-dehydrogenase 1: SRD5A1; 3-oxo-5-alpha-steroid 4-dehydrogenase 2: SRD5A2; 3-oxo-5-alpha-steroid 4-dehydrogenase 3 / polyprenol reductase: SRD5A3.
5alpha-Pregnane-3,20-dione => Allopregnanolone. 5alpha-Pregnane-3,20-dione + NADPH + H+ <=> Allopregnanolone + NADP+ (R08957, EC 1.1.1.213). Catalysed by aldo-keto reductase family 1 member C3: 125169528.
Allopregnanolone => 5alpha-Pregnane-3alpha,17alpha-diol-20-one. Allopregnanolone + [Reduced NADPH---hemoprotein reductase] + Oxygen <=> 5alpha-Pregnane-3alpha,17alpha-diol-20-one + [Oxidized NADPH---hemoprotein reductase] + H2O (R13213, EC 1.14.14.19). Catalysed by steroid 17alpha-monooxygenase / 17alpha-hydroxyprogesterone deacetylase: 125147397.
5alpha-Pregnan-20alpha-ol-3-one => 5alpha-Pregnane-3alpha,20alpha-diol. 5alpha-Pregnan-20alpha-ol-3-one + NADPH + H+ <=> 5alpha-Pregnane-3alpha,20alpha-diol + NADP+ (R08960, EC 1.1.1.213). Catalysed by aldo-keto reductase family 1 member C3: 125169528.
5alpha-Pregnane-3,20-dione => 5alpha-Pregnan-17alpha-ol-3,20-dione. 5alpha-Pregnane-3,20-dione + [Reduced NADPH---hemoprotein reductase] + Oxygen <=> 5alpha-Pregnan-17alpha-ol-3,20-dione + [Oxidized NADPH---hemoprotein reductase] + H2O (R13212, EC 1.14.14.19). Catalysed by steroid 17alpha-monooxygenase / 17alpha-hydroxyprogesterone deacetylase: 125147397.
Progesterone <=> 5beta-Pregnane-3,20-dione. 5beta-Pregnane-3,20-dione + Acceptor <=> Progesterone + Reduced acceptor (R02215, EC 1.3.99.6). Catalysed by 3-oxo-5-beta-steroid 4-dehydrogenase: AKR1D1.
Progesterone => 11beta-Hydroxyprogesterone. Progesterone + 2 Reduced ferredoxin + Oxygen + 2 H+ <=> 11beta-Hydroxyprogesterone + 2 Oxidized ferredoxin + H2O (R02218, EC 1.14.15.4). Catalysed by steroid 11beta-monooxygenase: 125156496.
11beta-Hydroxyprogesterone => Corticosterone. 11beta-Hydroxyprogesterone + [Reduced NADPH---hemoprotein reductase] + Oxygen <=> Corticosterone + [Oxidized NADPH---hemoprotein reductase] + H2O (R03849, EC 1.14.14.16). Catalysed by steroid 21-monooxygenase: 125166105.
Corticosterone => 11-Dehydrocorticosterone. Corticosterone + NAD+ <=> 11-Dehydrocorticosterone + NADH + H+ (R03847, EC 1.1.1.-). Catalysed by corticosteroid 11-beta-dehydrogenase isozyme 2: HSD11B2.
Corticosterone => 11-Dehydrocorticosterone. Corticosterone + NADP+ <=> 11-Dehydrocorticosterone + NADPH + H+ (R03848, EC 1.1.1.146). Catalysed by corticosteroid 11-beta-dehydrogenase isozyme 1: HSD11B1L, HSD11B1.
11beta-Hydroxyprogesterone => 21-Deoxycortisol. 21-Deoxycortisol + [Oxidized NADPH---hemoprotein reductase] + H2O <=> 11beta-Hydroxyprogesterone + [Reduced NADPH---hemoprotein reductase] + Oxygen (R04852, EC 1.14.14.19). Catalysed by steroid 17alpha-monooxygenase / 17alpha-hydroxyprogesterone deacetylase: 125147397.
Progesterone => 5beta-Pregnane-3,20-dione. Progesterone + NADPH + H+ <=> 5beta-Pregnane-3,20-dione + NADP+ (R02219, EC 1.3.1.3). Catalysed by 3-oxo-5-beta-steroid 4-dehydrogenase: AKR1D1.
Dehydroepiandrosterone => Dehydroepiandrosterone sulfate. 3'-Phosphoadenylyl sulfate + Dehydroepiandrosterone <=> Adenosine 3',5'-bisphosphate + Dehydroepiandrosterone sulfate (R03405, EC 2.8.2.2). Catalysed by alcohol sulfotransferase: SULT2B1.
Dehydroepiandrosterone sulfate => Dehydroepiandrosterone. Dehydroepiandrosterone sulfate + H2O <=> Dehydroepiandrosterone + Sulfate (R03404, EC 3.1.6.2). Catalysed by steryl-sulfatase: STS.
Dehydroepiandrosterone => Androstenediol. Androstenediol + NAD+ <=> Dehydroepiandrosterone + NADH + H+ (R03406, EC 1.1.1.51). Catalysed by aldo-keto reductase family 1 member C3: 125169528.
Androstenediol => Testosterone. Testosterone + H+ + NADH <=> Androstenediol + NAD+ (R02499, EC 1.1.1.145, 5.3.3.1). Catalysed by 3beta-hydroxy-Delta5-steroid dehydrogenase / steroid Delta-isomerase: 125171536.
Testosterone => 5beta-Dihydrotestosterone. 5beta-Dihydrotestosterone + NADP+ <=> Testosterone + NADPH + H+ (R02498, EC 1.3.1.3). Catalysed by 3-oxo-5-beta-steroid 4-dehydrogenase: AKR1D1.
Testosterone => 19-Hydroxytestosterone. Testosterone + [Reduced NADPH---hemoprotein reductase] + Oxygen <=> 19-Hydroxytestosterone + [Oxidized NADPH---hemoprotein reductase] + H2O (R02501, EC 1.14.14.14). Catalysed by aromatase: 125169100.
19-Hydroxytestosterone => 19-Oxotestosterone. 19-Hydroxytestosterone + [Reduced NADPH---hemoprotein reductase] + Oxygen <=> 19-Oxotestosterone + [Oxidized NADPH---hemoprotein reductase] + 2 H2O (R04761, EC 1.14.14.14). Catalysed by aromatase: 125169100.
19-Oxotestosterone => Estradiol-17beta. 19-Oxotestosterone + Oxygen + [Reduced NADPH---hemoprotein reductase] <=> Estradiol-17beta + Formate + [Oxidized NADPH---hemoprotein reductase] + H2O (R03087, EC 1.14.14.14). Catalysed by aromatase: 125169100.
Estradiol-17beta <=> Estrone. Estradiol-17beta + NAD+ <=> Estrone + NADH + H+ (R02352, EC 1.1.1.51, 1.1.1.62). Catalysed by 17beta-estradiol 17-dehydrogenase: HSD17B1; aldo-keto reductase family 1 member C3: 125169528; 17beta-estradiol 17-dehydrogenase / very-long-chain 3-oxoacyl-CoA reductase: HSD17B12; 17beta-estradiol 17-dehydrogenase / 3alpha(17beta)-hydroxysteroid dehydrogenase (NAD+): HSD17B2; 17beta-estradiol 17-dehydrogenase / all-trans-retinol dehydrogenase (NAD+) / 3alpha(17beta)-hydroxysteroid dehydrogenase (NAD+): HSD17B6; 17beta-estradiol 17-dehydrogenase / 3alpha(17beta)-hydroxysteroid dehydrogenase (NAD+) / 3-oxoacyl-[acyl-carrier protein] reductase alpha subunit: HSD17B8; 17beta-estradiol 17-dehydrogenase / 3beta-hydroxysteroid 3-dehydrogenase: HSD17B7.
Estrone => 2-Hydroxyestrone. Estrone + H+ + Oxygen + NADH <=> 2-Hydroxyestrone + NAD+ + H2O (R02354, EC 1.14.14.1). Catalysed by cytochrome P450 family 1 subfamily A1: 125168946.
2-Hydroxyestrone => 2-Methoxyestrone. 2-Hydroxyestrone + S-Adenosyl-L-methionine <=> 2-Methoxyestrone + S-Adenosyl-L-homocysteine (R04762, EC 2.1.1.6). Catalysed by catechol O-methyltransferase: TOMT (125177087), COMT (125148760).
2-Methoxyestrone => 2-Methoxyestrone 3-glucuronide. 2-Methoxyestrone + UDP-glucuronate <=> 2-Methoxyestrone 3-glucuronide + UDP (R04353, EC 2.4.1.17). Catalysed by glucuronosyltransferase: 125163811, 125164241, 125172580, 125172582.
Estrone => 2-Hydroxyestrone. Estrone + H+ + Oxygen + NADPH <=> 2-Hydroxyestrone + NADP+ + H2O (R02355, EC 1.14.14.1). Catalysed by cytochrome P450 family 1 subfamily A1: 125168946.
Estrone => 16alpha-Hydroxyestrone. Estrone + H+ + Oxygen + NADPH <=> 16alpha-Hydroxyestrone + NADP+ + H2O (R02356, EC 1.14.14.1). Catalysed by cytochrome P450 family 3 subfamily A: 125154085, 125154086.
Estrone => Estrone glucuronide. Estrone + UDP-glucuronate <=> Estrone glucuronide + UDP (R02358, EC 2.4.1.17). Catalysed by glucuronosyltransferase: 125163811, 125164241, 125172580, 125172582.
Estradiol-17beta <=> Estrone. Estradiol-17beta + NADP+ <=> Estrone + NADPH + H+ (R02353, EC 1.1.1.51, 1.1.1.62). Catalysed by 17beta-estradiol 17-dehydrogenase: HSD17B1; aldo-keto reductase family 1 member C3: 125169528; 17beta-estradiol 17-dehydrogenase / very-long-chain 3-oxoacyl-CoA reductase: HSD17B12; 17beta-estradiol 17-dehydrogenase / 3alpha(17beta)-hydroxysteroid dehydrogenase (NAD+): HSD17B2; 17beta-estradiol 17-dehydrogenase / all-trans-retinol dehydrogenase (NAD+) / 3alpha(17beta)-hydroxysteroid dehydrogenase (NAD+): HSD17B6; 17beta-estradiol 17-dehydrogenase / 3alpha(17beta)-hydroxysteroid dehydrogenase (NAD+) / 3-oxoacyl-[acyl-carrier protein] reductase alpha subunit: HSD17B8; 17beta-estradiol 17-dehydrogenase / 3beta-hydroxysteroid 3-dehydrogenase: HSD17B7.
Estradiol-17beta => 2-Hydroxyestradiol. Estradiol-17beta + H+ + Oxygen + NADH <=> 2-Hydroxyestradiol + NAD+ + H2O (R03088, EC 1.14.14.1). Catalysed by cytochrome P450 family 1 subfamily B1: 125162246.
2-Hydroxyestradiol => 2-Methoxy-17beta-estradiol. 2-Hydroxyestradiol + S-Adenosyl-L-methionine <=> 2-Methoxy-17beta-estradiol + S-Adenosyl-L-homocysteine (R04764, EC 2.1.1.6). Catalysed by catechol O-methyltransferase: TOMT, COMT.
2-Methoxy-17beta-estradiol => 2-Methoxy-estradiol-17beta 3-glucuronide. 2-Methoxy-17beta-estradiol + UDP-glucuronate <=> 2-Methoxy-estradiol-17beta 3-glucuronide + UDP (R04354, EC 2.4.1.17). Catalysed by glucuronosyltransferase: 125163811, 125164241, 125172580, 125172582.
Estradiol-17beta => Estriol. Estradiol-17beta + H+ + Oxygen + NADPH <=> Estriol + NADP+ + H2O (R03089, EC 1.14.14.1). Catalysed by cytochrome P450 family 1 subfamily A1: 125168946.
Estriol <=> 16alpha-Hydroxyestrone. Estriol + NAD+ <=> 16alpha-Hydroxyestrone + NADH + H+ (R04681, EC 1.1.1.62). Catalysed by 17beta-estradiol 17-dehydrogenase: HSD17B1; 17beta-estradiol 17-dehydrogenase / very-long-chain 3-oxoacyl-CoA reductase: HSD17B12; 17beta-estradiol 17-dehydrogenase / 3alpha(17beta)-hydroxysteroid dehydrogenase (NAD+): HSD17B2; 17beta-estradiol 17-dehydrogenase / all-trans-retinol dehydrogenase (NAD+) / 3alpha(17beta)-hydroxysteroid dehydrogenase (NAD+): HSD17B6; 17beta-estradiol 17-dehydrogenase / 3alpha(17beta)-hydroxysteroid dehydrogenase (NAD+) / 3-oxoacyl-[acyl-carrier protein] reductase alpha subunit: HSD17B8; 17beta-estradiol 17-dehydrogenase / 3beta-hydroxysteroid 3-dehydrogenase: HSD17B7.
Estriol <=> 16alpha-Hydroxyestrone. Estriol + NADP+ <=> 16alpha-Hydroxyestrone + NADPH + H+ (R04682, EC 1.1.1.62). Catalysed by 17beta-estradiol 17-dehydrogenase: HSD17B1; 17beta-estradiol 17-dehydrogenase / very-long-chain 3-oxoacyl-CoA reductase: HSD17B12; 17beta-estradiol 17-dehydrogenase / 3alpha(17beta)-hydroxysteroid dehydrogenase (NAD+): HSD17B2; 17beta-estradiol 17-dehydrogenase / all-trans-retinol dehydrogenase (NAD+) / 3alpha(17beta)-hydroxysteroid dehydrogenase (NAD+): HSD17B6; 17beta-estradiol 17-dehydrogenase / 3alpha(17beta)-hydroxysteroid dehydrogenase (NAD+) / 3-oxoacyl-[acyl-carrier protein] reductase alpha subunit: HSD17B8; 17beta-estradiol 17-dehydrogenase / 3beta-hydroxysteroid 3-dehydrogenase: HSD17B7.
Estriol => 16-Glucuronide-estriol. UDP-glucuronate + Estriol <=> UDP + 16-Glucuronide-estriol (R04683, EC 2.4.1.17). Catalysed by glucuronosyltransferase: 125163811, 125164241, 125172580, 125172582.
Estradiol-17beta => 2-Hydroxyestradiol. Estradiol-17beta + H+ + Oxygen + NADPH <=> 2-Hydroxyestradiol + NADP+ + H2O (R03090, EC 1.14.14.1). Catalysed by cytochrome P450 family 1 subfamily B1: 125162246.
Estradiol-17beta => Estradiol-17beta 3-glucuronide. Estradiol-17beta + UDP-glucuronate <=> Estradiol-17beta 3-glucuronide + UDP (R03091, EC 2.4.1.17). Catalysed by glucuronosyltransferase: 125163811, 125164241, 125172580, 125172582.
Testosterone => Testosterone glucuronide. Testosterone + UDP-glucuronate <=> Testosterone glucuronide + UDP (R02502, EC 2.4.1.17). Catalysed by glucuronosyltransferase: 125163811, 125164241, 125172580, 125172582.
Dehydroepiandrosterone => Androstenediol. Androstenediol + NADP+ <=> Dehydroepiandrosterone + NADPH + H+ (R03407, EC 1.1.1.51). Catalysed by aldo-keto reductase family 1 member C3: 125169528.
Dehydroepiandrosterone <=> 16alpha-Hydroxydehydroepiandrosterone. Dehydroepiandrosterone + H+ + Oxygen + NADPH <=> 16alpha-Hydroxydehydroepiandrosterone + NADP+ + H2O (R03408, EC 1.14.14.1, 1.14.14.-). Catalysed by cytochrome P450 family 1 subfamily A1: 125168946; cytochrome P450 family 1 subfamily A2: 125168378; cytochrome P450 family 2 subfamily B: 125152576, 125153441, 125153673; cytochrome P450 family 2 subfamily C: 125148038, 125148039; cytochrome P450 family 2 subfamily D: 125171245; cytochrome P450 family 2 subfamily E1: 125147989, 125147891; cytochrome P450 family 3 subfamily A: 125154085, 125154086.
16alpha-Hydroxydehydroepiandrosterone => 16alpha-Hydroxyandrost-4-ene-3,17-dione. 16alpha-Hydroxyandrost-4-ene-3,17-dione + H+ + NADH <=> 16alpha-Hydroxydehydroepiandrosterone + NAD+ (R04678, EC 1.1.1.145, 5.3.3.1). Catalysed by 3beta-hydroxy-Delta5-steroid dehydrogenase / steroid Delta-isomerase: 125171536.
Dehydroepiandrosterone => 7alpha-Hydroxydehydroepiandrosterone. Dehydroepiandrosterone + Oxygen + [Reduced NADPH---hemoprotein reductase] <=> 7alpha-Hydroxydehydroepiandrosterone + [Oxidized NADPH---hemoprotein reductase] + H2O (R08961, EC 1.14.14.23). Catalysed by cholesterol 7alpha-monooxygenase: 125156683.
Aldosterone => 11beta,21-Dihydroxy-3,20-oxo-5beta-pregnan-18-al. 11beta,21-Dihydroxy-3,20-oxo-5beta-pregnan-18-al + NADP+ <=> Aldosterone + NADPH + H+ (R03713, EC 1.3.1.3). Catalysed by 3-oxo-5-beta-steroid 4-dehydrogenase: AKR1D1.
Cortisone => 17alpha,21-Dihydroxy-5beta-pregnane-3,11,20-trione. 17alpha,21-Dihydroxy-5beta-pregnane-3,11,20-trione + NADP+ <=> Cortisone + NADPH + H+ (R02893, EC 1.3.1.3). Catalysed by 3-oxo-5-beta-steroid 4-dehydrogenase: AKR1D1.
Estrone 3-sulfate => Estrone. 3'-Phosphoadenylyl sulfate + Estrone <=> Adenosine 3',5'-bisphosphate + Estrone 3-sulfate (R02350, EC 2.8.2.4). Catalysed by estrone sulfotransferase: 125164551.
Tetrahydrocorticosterone => 3alpha,21-Dihydroxy-5beta-pregnane-11,20-dione. Tetrahydrocorticosterone + NADP+ <=> 3alpha,21-Dihydroxy-5beta-pregnane-11,20-dione + NADPH + H+ (R04840, EC 1.1.1.146). Catalysed by corticosteroid 11-beta-dehydrogenase isozyme 1: HSD11B1L, HSD11B1.

## Other genes on the map
DHRS11 (125151827): LOW QUALITY PROTEIN: dehydrogenase/reductase SDR family member 11 [K22970; EC 1.1.1.62, 1.1.1.270]

## Compounds on the reference map, across all species
Cholesterol; Androstenedione; Progesterone; Estrone; Androsterone; Testosterone; 5alpha-Androstane-3,17-dione; Cortisol; Cortisone; Estradiol-17beta; 18-Hydroxycorticosterone; 17alpha-Hydroxyprogesterone; Dehydroepiandrosterone; Aldosterone; Pregnenolone; Corticosterone; 4-Methylpentanal; Estradiol-17alpha; Estrone 3-sulfate; 11-Deoxycorticosterone; 5alpha-Pregnane-3,20-dione; 11alpha-Hydroxyprogesterone; 5beta-Androstane-3,17-dione; Androstan-3alpha,17beta-diol; Dihydrotestosterone; 6beta-Hydroxy-17beta-estradiol; 20alpha-Hydroxy-4-pregnen-3-one; Androstenediol; Etiocholanolone; 17alpha,20alpha-Dihydroxypregn-4-en-3-one; Dehydroepiandrosterone sulfate; Testololactone; 17alpha-Hydroxypregnenolone; 16alpha-Hydroxydehydroepiandrosterone; 16alpha-Hydroxyandrost-4-ene-3,17-dione; Estriol; 11beta-Hydroxyandrost-4-ene-3,17-dione; Adrenosterone; 19-Hydroxyandrost-4-ene-3,17-dione; 7alpha-Hydroxytestosterone; 5beta-Dihydrotestosterone; 19-Hydroxytestosterone; 19-Oxotestosterone; 7alpha-Hydroxyandrost-4-ene-3,17-dione; 19-Oxoandrost-4-ene-3,17-dione; 2-Hydroxyestrone; 2-Methoxyestrone; 16alpha-Hydroxyestrone; 2-Hydroxyestradiol; 2-Methoxy-17beta-estradiol; 17alpha,21-Dihydroxy-5beta-pregnane-3,11,20-trione; Tetrahydrocortisone; Dihydrocortisol; Urocortisol; 11beta,21-Dihydroxy-3,20-oxo-5beta-pregnan-18-al; 3alpha,11beta,21-Trihydroxy-20-oxo-5beta-pregnan-18-al; 11beta,21-Dihydroxy-5beta-pregnane-3,20-dione; Tetrahydrocorticosterone; 21-Hydroxy-5beta-pregnane-3,11,20-trione; 3alpha,21-Dihydroxy-5beta-pregnane-11,20-dione; 5beta-Pregnane-3,20-dione; Pregnanolone; Cortolone; Cortol; 3alpha,20alpha,21-Trihydroxy-5beta-pregnan-11-one; Pregnanediol; 21-Hydroxypregnenolone; 17alpha,21-Dihydroxypregnenolone; 11-Deoxycortisol; 11beta,17alpha,21-Trihydroxypregnenolone; 11-Dehydrocorticosterone; 21-Deoxycortisol; 11beta-Hydroxyprogesterone; 17alpha,20alpha-Dihydroxycholesterol; 20alpha-Hydroxycholesterol; 20alpha,22beta-Dihydroxycholesterol; 22(R)-Hydroxycholesterol; Estradiol-17beta 3-glucuronide; 16-Glucuronide-estriol; Estradiol-17beta 3-sulfate; 2-Methoxyestrone 3-sulfate; 2-Methoxyestradiol-17beta 3-sulfate; 2-Methoxy-estradiol-17beta 3-glucuronide; 2-Methoxyestrone 3-glucuronide; Estrone glucuronide; Testosterone glucuronide; Androsterone glucuronide; Etiocholan-3alpha-ol-17-one 3-glucuronide; Allopregnanolone; Allotetrahydrodeoxycorticosterone; 7alpha-Hydroxypregnenolone; Aldosterone hemiacetal; 5alpha-Dihydrodeoxycorticosterone; 5alpha-Pregnan-20alpha-ol-3-one; 5alpha-Pregnane-3alpha,20alpha-diol; Cholesterol sulfate; 3beta-Hydroxypregn-5-en-20-one sulfate; 7alpha-Hydroxydehydroepiandrosterone; 11beta,17beta-Dihydroxy-4-androsten-3-one; 5alpha-Pregnan-17alpha-ol-3,20-dione; 5alpha-Pregnane-3alpha,17alpha-diol-20-one

## Modules complete in this genome
Steroid hormone biosynthesis, cholesterol => pregnenolone => progesterone (M00107)
C21-Steroid hormone biosynthesis, progesterone => cortisol/cortisone (M00109)
C19/C18-Steroid hormone biosynthesis, pregnenolone => androstenedione => estrone (M00110)
C19-Steroid hormone biosynthesis (androgen backdoor pathway), pregnenolone => androsterone => dihydrotestosterone (M00977)
C19-Steroid hormone biosynthesis, pregnenolone => testosterone => dihydrotestosterone (M00976)

## Related pathways
Steroid biosynthesis
